# Biosynthesis of various plant secondary metabolites - Ruania alkalisoli
KEGG pathway halt00999
Organism: Ruania alkalisoli (Prokaryotes > Bacteria > Actinomycetota > Ruania)
The steps and any description are KEGG's general ones. This genome's genes are matched to them by orthology.
Class: Metabolism > Biosynthesis of other secondary metabolites

Reactions
* L-Methionine => S-Adenosyl-L-methionine. Orthophosphate + Diphosphate + S-Adenosyl-L-methionine <=> ATP + L-Methionine + H2O (R00177, EC 2.5.1.6). Catalysed by S-adenosylmethionine synthetase: IM660_09790.
* cis-beta-D-Glucosyl-2-hydroxycinnamate => cis-2-Hydroxycinnamate. cis-beta-D-Glucosyl-2-hydroxycinnamate + H2O <=> cis-2-Hydroxycinnamate + D-Glucose (R04998, EC 3.2.1.21). Catalysed by beta-glucosidase: IM660_18480, IM660_19240; beta-glucosidase: IM660_16145, IM660_02815, IM660_11785, IM660_13290.

Compounds on the reference map, across all species
S-Adenosyl-L-methionine; Acetyl-CoA; Oxaloacetate; L-Aspartate; L-Methionine; Phosphoenolpyruvate; L-Tryptophan; L-Phenylalanine; L-Tyrosine; Malonyl-CoA; Anthranilate; Agmatine; p-Coumaroyl-CoA; Chorismate; Prephenate; Caffeoyl-CoA; Geranylgeranyl diphosphate; Feruloyl-CoA; trans-Cinnamate; trans,trans-Farnesyl diphosphate; Indole; Shikimate; Coniferyl alcohol; Squalene; Bergaptol; Xanthotoxol; (S)-2,3-Epoxysqualene; 1-O-Galloyl-beta-D-glucose; 3-(2-Hydroxyphenyl)propanoate; Gallate; Scopolin; Bergapten; Scopoletin; trans-2-Hydroxycinnamate; Xanthotoxin; Isopimpinellin; Dihydrocoumarin; 3-Dehydroshikimate; 5-Hydroxyxanthotoxin; Indoleglycerol phosphate; p-Coumaroylagmatine; Pentagalloylglucose; DIMBOA-glucoside; trans-beta-D-Glucosyl-2-hydroxycinnamate; Nicotianamine; (+)-Pinoresinol; cis-2-Hydroxycinnamate; cis-beta-D-Glucosyl-2-hydroxycinnamate; Coumarin; Zeaxanthin; Dronabinol; Cannabidiol; Gramine; Hordatine A; Hordatine B; Crocetin; Crocin; beta-Amyrin; Echinocystic acid; Ginsenoside Rg1; Quillaic acid; Angelicin; Esculetin; Fraxetin; Marmesin; Psoralen; Scoparone; Umbelliferone; Deoxypodophyllotoxin; Dihydroanhydropodorhizol; Lariciresinol; Matairesinol; Cannabidiolic acid; Podophyllotoxin; 3-Hydroxyindolin-2-one; Indolin-2-one; 2'-Deoxymugineic acid; 3''-Deamino-3''-oxonicotianamine; Mugineic acid; 3-Epihydroxymugineic acid; 3-Epihydroxy-2'-deoxymugineic acid; HBOA; DIBOA; DIBOA-glucoside; Picrocrocin; Safranal; Oleanolic acid; trans-Crocetin (beta-D-glucosyl) (beta-D-gentibiosyl) ester; TRIBOA-glucoside; Isoscopoletin; Osthenol; Demethylsuberosin; Secoisolariciresinol; Feruloylagmatine; (+)-Columbianetin; Crocetin dialdehyde; (3S)-3-Hydroxycyclocitral; Dammarenediol-II; beta-D-Glucosyl crocetin; Bis(beta-D-glucosyl) crocetin; beta-D-Gentiobiosyl crocetin; Cannabigerolate; 3,5,7-Trioxododecanoyl-CoA; 2,4-Dihydroxy-6-pentylbenzoate; (-)-Lariciresinol; (-)-Pinoresinol; (+)-Secoisolariciresinol; Ginsenoside Rb1; Protopanaxadiol; Protopanaxatriol; Ginsenoside Rd; Ginsenoside Rg3; Ginsenoside F2; Ginsenoside F1; beta-Citraurin; Bursehernin; (-)-5'-Demethylyatein; Pluviatolide; 6-Hydroxyferuloyl-CoA; 3-(Aminomethyl)indole; (1H-Indol-3-yl)-N-methylmethanamine; Delta9-Tetrahydrocannabinolate; Sideretin; 2,4-Dihydroxycinnamoyl-CoA; Ginsenoside C-K; (20S)-Ginsenoside Rh2; Ginsenoside Rh1; Bergamottin; Epoxybergamottin; 6',7'-Dihydroxybergamottin; 3,5-Dehydroshikimate; 5,8-Dihydroxypsoralen; 8-Hydroxybergapten; 6,7,8-Trihydroxycoumarin; Quillaic acid 3-O-beta-D-glucuronide; Quillaic acid 3-O-beta-D-galactosyl-1,2-beta-D-glucuronide; Quillaic acid 3-O-beta-D-xylosyl-1,3-(beta-D-galactosyl-1,2)-beta-D-glucuronide; Quillaic acid 3-O-alpha-L-rhamnosyl-1,3-(beta-D-galactosyl-1,2)-beta-D-glucuronide; Quillaic acid 3-O-beta-D-xylosyl-1,3-(beta-D-galactosyl-1,2)-beta-D-glucuronide-28-O-beta-D-fucoside; Quillaic acid 3-O-alpha-L-rhamnosyl-1,3-(beta-D-galactosyl-1,2)-beta-D-glucuronide-28-O-beta-D-fucoside; Quillaic acid 3-O-beta-D-xylosyl-1,3-(beta-D-galactosyl-1,2)-beta-D-glucuronide-28-O-alpha-L-rhamnosyl-1,2-beta-D-fucoside; Quillaic acid 3-O-alpha-L-rhamnosyl-1,3-(beta-D-galactosyl-1,2)-beta-D-glucuronide-28-O-alpha-L-rhamnosyl-1,2-beta-D-fucoside; Quillaic acid 3-O-beta-D-xylosyl-1,3-(beta-D-galactosyl-1,2)-beta-D-glucuronide-28-O-beta-D-xylosyl-1,4-alpha-L-rhamnosyl-1,2-beta-D-fucoside; Quillaic acid 3-O-alpha-L-rhamnosyl-1,3-(beta-D-galactosyl-1,2)-beta-D-glucuronide-28-O-beta-D-xylosyl-1,4-alpha-L-rhamnosyl-1,2-beta-D-fucoside; Quillaic acid 3-O-beta-D-xylosyl-1,3-(beta-D-galactosyl-1,2)-beta-D-glucuronide-28-O-beta-D-xylosyl-1,3-beta-D-xylosyl-1,4-alpha-L-rhamnosyl-1,2-beta-D-fucoside; Quillaic acid 3-O-alpha-L-rhamnosyl-1,3-(beta-D-galactosyl-1,2)-beta-D-glucuronide-28-O-beta-D-xylosyl-1,3-beta-D-xylosyl-1,4-alpha-L-rhamnosyl-1,2-beta-D-fucoside; Quillaic acid 3-O-beta-D-xylosyl-1,3-(beta-D-galactosyl-1,2)-beta-D-glucuronide-28-O-beta-D-apiosyl-1,3-beta-D-xylosyl-1,4-alpha-L-rhamnosyl-1,2-beta-D-fucoside; Quillaic acid 3-O-alpha-L-rhamnosyl-1,3-(beta-D-galactosyl-1,2)-beta-D-glucuronide-28-O-beta-D-apiosyl-1,3-beta-D-xylosyl-1,4-alpha-L-rhamnosyl-1,2-beta-D-fucoside; Quillaic acid 3-O-beta-D-xylosyl-1,3-(beta-D-galactosyl-1,2)-beta-D-glucuronide 28-O-beta-D-apiosyl-1,3-beta-D-xylosyl-1,4-(beta-D-glucosyl-1,3)-alpha-L-rhamnosyl-1,2-(alpha-L-rhamnosyl-1,3)-4-O-acetyl-beta-D-fucoside

Related pathways
* Glycolysis / Gluconeogenesis; Citrate cycle (TCA cycle); Cysteine and methionine metabolism; Phenylalanine, tyrosine and tryptophan biosynthesis; Terpenoid backbone biosynthesis
